Organism: Anoxybacillus mongoliensis. Proteins placed by automatic annotation (unreviewed entries).

Member: pyridoxal 5'-phosphate synthase (glutamine hydrolyzing) (EC 4.3.3.6). Genes: pdxS (HNR43_002809, A0A7W8JGT1)
  aldehydo-D-ribose 5-phosphate + D-glyceraldehyde 3-phosphate + L-glutamine = pyridoxal 5'-phosphate + L-glutamate + phosphate + 3 H2O + H(+) [RHEA:31507]
Member: pyridoxal 5'-phosphate synthase (glutamine hydrolyzing) (EC 4.3.3.6); glutaminase (EC 3.5.1.2). Genes: pdxT (HNR43_002808, A0A7W8JJE3)
  aldehydo-D-ribose 5-phosphate + D-glyceraldehyde 3-phosphate + L-glutamine = pyridoxal 5'-phosphate + L-glutamate + phosphate + 3 H2O + H(+) [RHEA:31507]
  L-glutamine + H2O = L-glutamate + NH4(+) [RHEA:15889]

Pathway: pyridoxal 5'-phosphate biosynthesis (cofactor biosynthesis) in Anoxybacillus mongoliensis.
